LRRFIP1: predicted functional interactions
Reactome functional interaction network. Organism: Homo sapiens.

- LRRFIP1 has a predicted functional interaction (classifier score) with FLII (0.92), RNF2 (0.91), RYBP (0.91), WWTR1 (0.89).